One subsystem of AGORA2 Cupriavidus metallidurans CH34, a genome-scale metabolic model of Cupriavidus metallidurans CH34, version 2.01: 23 reactions and 28 genes.

1. 1-Pyrroline-4-hydroxy-2-carboxylate aminohydrolase (decyclizing), EC 3.5.4.22
   1-Pyrroline-4-hydroxy-2-carboxylate + H2O + H+ ⇌ 2,5-Dioxopentanoate + Ammonium  (cytosol)
   Genes: RMET_RS26105

2. 5-deoxyadenosine nuclosidase
   5-Deoxyadenosine + H2O → 5-deoxyribose + Adenine  (cytosol)

3. acetylglutamate kinase, EC 2.7.2.8
   N-acetyl-L-glutamate(2-) + ATP → N-acetyl-L-gamma-glutamyl phosphate(3-) + ADP  (cytosol)
   Genes: 266264.4.3508_19_1.peg

4. Trans-aconitate methyltransferase, EC 2.1.1.144
   trans-Aconitate + S-Adenosyl-L-methionine → E-3-carboxy-2-pentenedioate 6-methyl ester + S-Adenosyl-L-homocysteine  (cytosol)
   Genes: RMET_RS18145

5. acetylornithine transaminase, EC 2.6.1.11
   N(2)-acetyl-L-ornithine + 2-Oxoglutarate ⇌ 2-acetamido-5-oxopentanoate + L-glutamate  (cytosol)
   Genes: 266264.4.2166_7.peg or 266264.4.553_7.peg

6. glutamate 5-kinase, EC 2.7.2.11
   ATP + L-glutamate → ADP + L-Glutamate 5-phosphate  (cytosol)
   Genes: 266264.4.3494.peg

7. Adenosylmethionine Decarboxylase, EC 4.1.1.50
   S-Adenosyl-L-methionine + H+ → S-Adenosylmethioninamine + CO2  (cytosol)
   Genes: RMET_RS17370

8. allophanate hydrolase, EC 3.5.1.54
   Allophanate + H2O + 3 H+ → 2 CO2 + 2 Ammonium  (cytosol)
   Genes: RMET_RS00330 and RMET_RS00325

9. amidase, EC 3.5.1.4
   4-Guanidinobutanamide + H2O → 4-Guanidinobutanoate + Ammonium  (cytosol)
   Genes: RMET_RS22855

10. amidase, EC 3.5.1.4
   H2O + 2-Phenylacetamide → Ammonium + phenylacetate  (cytosol)
   Genes: RMET_RS22855

11. amidase, EC 3.5.1.4
   Acetamide + H2O → Acetate + Ammonium  (cytosol)
   Genes: RMET_RS22855

12. amidase, EC 3.5.1.4
   Acrylamide + H2O → acrylate + Ammonium  (cytosol)
   Genes: RMET_RS22855

13. arginine decarboxylase, EC 4.1.1.19
   L-arginine + H+ → agmatinium(2+) + CO2  (cytosol)
   Genes: RMET_RS13820

14. L-Erythro-4-Hydroxyglutamate:2-Oxoglutarate Aminotransferase, EC 2.6.1.1
   2-Oxoglutarate + erythro-4-hydroxy-L-glutamate(1-) → 4-hydroxy-2-oxoglutarate(2-) + L-glutamate  (cytosol)
   Genes: RMET_RS04910 or RMET_RS01060 or RMET_RS05665 or RMET_RS08095

15. 2-dehydro-3-deoxy-phosphogluconate aldolase, EC 4.1.2.14
   4-hydroxy-2-oxoglutarate(2-) ⇌ glyoxylate + Pyruvate  (cytosol)
   Genes: RMET_RS24500 and RMET_RS24500

16. methylthioadenosine nucleosidase, EC 3.2.2.16
   5-Methylthioadenosine + H2O → 5-Methylthio-D-ribose + Adenine  (cytosol)
   Genes: RMET_RS16035 and RMET_RS16035

17. ornithine cyclodeaminase, EC 4.3.1.12
   Ornithine → Ammonium + L-proline  (cytosol)
   Genes: 266264.4.991.peg

18. L-ProlineNADP+ 5-oxidoreductase, EC 1.5.1.2
   NADP+ + L-proline ⇌ 1-Pyrroline-5-carboxylate + 2 H+ + NADPH  (cytosol)
   Genes: RMET_RS14725

19. L-Proline,2-oxoglutarate:oxygen oxidoreductase (4-hydroxylating), EC 1.14.11.2
   2-Oxoglutarate + O2 + L-proline → trans-4-hydroxy-L-proline + CO2 + Succinate  (cytosol)
   Genes: RMET_RS15510

20. Proline dehydrogenase (trans-4-Hydroxy-L-proline), EC 1.5.99.8
   trans-4-hydroxy-L-proline + FAD ⇌ L-1-Pyrroline-3-hydroxy-5-carboxylate + FADH2 + H+  (cytosol)
   Genes: RMET_RS17535

21. L-ProlineNAD+ 5-Oxidoreductase, EC 1.5.1.2, 1.5.99.8
   NAD+ + L-proline → 1-Pyrroline-5-carboxylate + 2 H+ + NADH  (cytosol)
   Genes: RMET_RS14725

22. Proline Dehydrogenase, EC 1.5.-.-, 1.5.99.8
   FAD + L-proline → 1-Pyrroline-5-carboxylate + FADH2 + H+  (cytosol)
   Genes: RMET_RS17535

23. urease, EC 3.5.1.5
   H2O + 2 H+ + Urea → CO2 + 2 Ammonium  (cytosol)
   Genes: (RMET_RS04835 and RMET_RS04820 and RMET_RS04830) or (RMET_RS04840 and RMET_RS04850 and RMET_RS04815 and RMET_RS04845)

Genes: RMET_RS26105, 266264.4.3508_19_1.peg, RMET_RS18145, 266264.4.2166_7.peg, 266264.4.553_7.peg, RMET_RS17370, RMET_RS00330, RMET_RS00325, RMET_RS22855, RMET_RS13820, RMET_RS24500, RMET_RS04910, RMET_RS01060, RMET_RS05665, RMET_RS08095, 266264.4.3494.peg, RMET_RS16035, 266264.4.991.peg, RMET_RS14725, RMET_RS15510, RMET_RS17535, RMET_RS04835, RMET_RS04820, RMET_RS04830, RMET_RS04840, RMET_RS04850, RMET_RS04815, RMET_RS04845

Subsystem: Arginine and proline metabolism